Organism: Rattus norvegicus (translated from human by orthology)

Regulation collected from pathway and interaction resources:
E2f4 regulates transcription of [this gene product] [ENCODE-proximal, HOCOMOCO, HTRIdb, JASPAR, PAZAR, ReMap, DoRothEA confidence B; PMID 17531812]
Transcription factors without a cited paper, each regulates transcription of [this gene product]: Tp53 [IntAct, PAZAR, DoRothEA confidence A]

Target: Tbc1d31
Identifier: D3ZTA2